Pathway: Protein export - Chelonoidis abingdonii (Abingdon island giant tortoise)
KEGG pathway cabi03060
Organism: Chelonoidis abingdonii (Abingdon island giant tortoise) (Eukaryotes > Animals > Reptiles > Testudines)
Projected from a reference pathway through KEGG orthologs, so not all of it need apply to this organism.
Class: Genetic Information Processing > Folding, sorting and degradation

[Genes]
  GET3 (116817757): ATPase GET3 [K01551; EC 7.3.2.7, 7.3.-.-]
  SRP14 (116837817): signal recognition particle subunit SRP14 [K03104]
  SRP19 (116817831): signal recognition particle subunit SRP19 [K03105]
  SRP54 (116814877): signal recognition particle subunit SRP54 isoform X1 [K03106; EC 3.6.5.4]
  SRP68 (116832239): signal recognition particle subunit SRP68 [K03107]
  SRP72 (116826339): signal recognition particle subunit SRP72 [K03108]
  SRP9 (116823866): signal recognition particle subunit SRP9 [K03109]
  OXA1L (116818413): YidC/Oxa1 family membrane protein insertase [K03217]
  SEC61G (116832637): protein transport protein Sec61 subunit gamma [K07342]
  SEC61B (116828727): protein transport protein Sec61 subunit beta [K09481]
  HSPA5 (116817482): endoplasmic reticulum chaperone BiP [K09490; EC 5.6.1.10]
  SEC63 (116825552): translocation protein SEC63 [K09540]
  IMMP1L (116817966): mitochondrial inner membrane protease subunit 1 [K09647; EC 3.4.21.-]
  IMMP2L (116826281): mitochondrial inner membrane protease subunit 2 [K09648; EC 3.4.21.-]
  SEC61A2 (116835459): protein transport protein Sec61 subunit alpha isoform X1 [K10956]
  SEC61A1 (116837900): protein transport protein Sec61 subunit alpha [K10956]
  SEC62 (116826758): translocation protein SEC62 [K12275]
  116828211: signal peptidase complex subunit 1 [K12946; EC 3.4.-.-]
  SPCS1 (116839689): signal peptidase complex subunit 1 [K12946; EC 3.4.-.-]
  SPCS2 (116825275): signal peptidase complex subunit 2 [K12947; EC 3.4.-.-]
  SPCS3 (116833735): signal peptidase complex subunit 3 [K12948; EC 3.4.-.-]
  SEC11A (116827177): signal peptidase complex catalytic subunit SEC11A isoform X1 [K13280; EC 3.4.21.89]
  SEC11C (116832154): signal peptidase complex catalytic subunit SEC11C [K13280; EC 3.4.21.89]
  SRPRA (116818803): signal recognition particle receptor subunit alpha [K13431]
  SGTA (116831847): small glutamine-rich tetratricopeptide repeat-containing protein alpha [K16365]
  GET1 (116830972): tail-anchored protein insertion receptor WRB [K22384]
  GET4 (116819333): Golgi to ER traffic protein 4 homolog isoform X1 [K23387]
  UBL4A (116823429): ubiquitin-like protein 4A [K23388]
  BAG6 (116829902): large proline-rich protein BAG6 [K23390]
  TMEM208 (116829596): SRP-independent targeting protein 2 [K27164]
